Organism: Allium sativum
Source: MapMan bin assignment (PLAZA 5.0)

Genes assigned to this bin (3):
- Asa5G02637
- Asa5G05081
- Asa6G00431

MapMan bin: Amino acid metabolism > degradation > branched-chain amino acid > valine > 3-hydroxyisobutyrate dehydrogenase
Identifier: 4.2.7.6.1
Parent bin: Amino acid metabolism > degradation > branched-chain amino acid > valine
